# Lipid metabolism > glycerolipid biosynthesis > triacylglycerol > acyl-CoA:diacylglycerol acyltransferase activities

Organism: Aegilops tauschii
Source: MapMan bin assignment (PLAZA 5.0)

Lipid metabolism > glycerolipid biosynthesis > triacylglycerol > acyl-CoA:diacylglycerol acyltransferase activities > acyl-CoA:diacylglycerol acyltransferase (DGAT1) (2):
- AET1Gv20310400
- AET7Gv20901400

Lipid metabolism > glycerolipid biosynthesis > triacylglycerol > acyl-CoA:diacylglycerol acyltransferase activities > acyl-CoA:diacylglycerol acyltransferase (DGAT2) (3):
AET6Gv20703300, AET7Gv20065400, AET7Gv20566300

Lipid metabolism > glycerolipid biosynthesis > triacylglycerol > acyl-CoA:diacylglycerol acyltransferase activities > cytosolic acyl-CoA:diacylglycerol acyltransferase (DGAT3) (1):
AET1Gv20201100

Identifier: 5.2.3.1
Parent bin: Lipid metabolism > glycerolipid biosynthesis > triacylglycerol
Child terms with annotated genes: Lipid metabolism > glycerolipid biosynthesis > triacylglycerol > acyl-CoA:diacylglycerol acyltransferase activities > acyl-CoA:diacylglycerol acyltransferase (DGAT1) (2); Lipid metabolism > glycerolipid biosynthesis > triacylglycerol > acyl-CoA:diacylglycerol acyltransferase activities > acyl-CoA:diacylglycerol acyltransferase (DGAT2) (3); Lipid metabolism > glycerolipid biosynthesis > triacylglycerol > acyl-CoA:diacylglycerol acyltransferase activities > cytosolic acyl-CoA:diacylglycerol acyltransferase (DGAT3) (1)
